Coenzyme A biosynthesis in Vagococcus zengguangii

Class: Cofactor biosynthesis. Proteins placed by automatic annotation (unreviewed entries).

Sub-pathway: CoA from (R)-pantothenate
Step 1 of 5: pantothenate kinase (EC 2.7.1.33). Genes: coaA (FA707_07905, A0A4D7CRT3)
  (R)-pantothenate + ATP = (R)-4'-phosphopantothenate + ADP + H(+) [RHEA:16373]
Step 4 of 5: pantetheine-phosphate adenylyltransferase (EC 2.7.7.3). Genes: coaD (FA707_03260, A0A4D7CUJ4)
  (R)-4'-phosphopantetheine + ATP + H(+) = 3'-dephospho-CoA + diphosphate [RHEA:19801]
Step 5 of 5: dephospho-CoA kinase (EC 2.7.1.24). Genes: coaE (FA707_03305, A0A4D7CPJ4)
  3'-dephospho-CoA + ATP = ADP + CoA + H(+) [RHEA:18245]
